Organism: Chenopodium quinoa
Source: MapMan bin assignment (MapMan store resource 546)

Scaffolding subunit TFB3 (2):
aur62025367-ra, aur62028383-ra

Catalytic subunit CDKD (1):
aur62029943-ra

Regulatory subunit CYCH (2):
aur62000803-ra, aur62005165-ra

MapMan bin: DNA damage response > nucleotide excision repair (NER) > multi-functional TFIIh complex > CAK kinase module
Identifier: 14.6.3.1
Parent bin: DNA damage response > nucleotide excision repair (NER) > multi-functional TFIIh complex
Child terms with annotated genes: DNA damage response > nucleotide excision repair (NER) > multi-functional TFIIh complex > CAK kinase module > scaffolding subunit TFB3 (2); DNA damage response > nucleotide excision repair (NER) > multi-functional TFIIh complex > CAK kinase module > catalytic kinase subunit CDKD (1); DNA damage response > nucleotide excision repair (NER) > multi-functional TFIIh complex > CAK kinase module > regulatory subunit CYCH (2)
